Lanosterol biosynthesis in Rhipidura dahli

Class: Terpene metabolism. Proteins placed by automatic annotation (unreviewed entries).

Sub-pathway: lanosterol from farnesyl diphosphate
Step 1 of 3: squalene synthase (EC 2.5.1.21). Genes: Fdft1 (RHIDAH_R06721, A0A7K9W6P3)
  2 (2E,6E)-farnesyl diphosphate + NADH + H(+) = squalene + 2 diphosphate + NAD(+) [RHEA:32299]
  2 (2E,6E)-farnesyl diphosphate + NADPH + H(+) = squalene + 2 diphosphate + NADP(+) [RHEA:32295]
  presqualene diphosphate + NADH + H(+) = squalene + diphosphate + NAD(+) [RHEA:22228]
  2 (2E,6E)-farnesyl diphosphate = presqualene diphosphate + diphosphate [RHEA:22672]
  presqualene diphosphate + NADPH + H(+) = squalene + diphosphate + NADP(+) [RHEA:22232]
Step 2 of 3: squalene monooxygenase (EC 1.14.14.17). Genes: Sqle (RHIDAH_R03523, A0A7K9WH63)
  squalene + reduced [NADPH--hemoprotein reductase] + O2 = (S)-2,3-epoxysqualene + oxidized [NADPH--hemoprotein reductase] + H2O + H(+) [RHEA:25282]
